RNA biosynthesis > RNA polymerase II-dependent transcription > transcription co-activation > TFIId complex > TATA-box-binding component
Manihot esculenta, MapMan bin assignment (MapMan store resource 540)

Identifier: 15.3.4.2.1
Parent bin: RNA biosynthesis > RNA polymerase II-dependent transcription > transcription co-activation > TFIId complex

Genes assigned to this bin (2):
- LOC110619938 (TATA-box-binding protein 2)
- LOC110622906 (TATA-box-binding protein)
